# One carbon pool by folate - Erwinia billingiae
KEGG pathway ebi00670
Organism: Erwinia billingiae (Prokaryotes > Bacteria > Enterobacteria > Erwinia)
Derived from the reference map by orthology, which does not show that the pathway is active here.
Class: Metabolism > Metabolism of cofactors and vitamins

## C1-unit interconversion, prokaryotes (module M00140, partly present)
(1) Tetrahydrofolate <=> 5,10-Methylenetetrahydrofolate. 5,10-Methylenetetrahydrofolate + Glycine + H2O <=> Tetrahydrofolate + L-Serine (R00945, EC 2.1.2.1). Catalysed by glycine hydroxymethyltransferase: glyA (EbC_33940).
(2) 5,10-Methylenetetrahydrofolate <=> 5,10-Methenyltetrahydrofolate. 5,10-Methylenetetrahydrofolate + NADP+ <=> 5,10-Methenyltetrahydrofolate + NADPH (R01220, EC 1.5.1.5). Catalysed by methylenetetrahydrofolate dehydrogenase (NADP+) / methenyltetrahydrofolate cyclohydrolase: folD (EbC_11280).
(3) 5,10-Methenyltetrahydrofolate <=> 10-Formyltetrahydrofolate. 5,10-Methenyltetrahydrofolate + H2O <=> 10-Formyltetrahydrofolate + H+ (R01655, EC 3.5.4.9). Catalysed by methylenetetrahydrofolate dehydrogenase (NADP+) / methenyltetrahydrofolate cyclohydrolase: folD.
(4) 10-Formyltetrahydrofolate <=> Tetrahydrofolate. Reaction R00943. No gene is listed for this step.

## Further reactions
- 5-Methyltetrahydrofolate <=> Tetrahydrofolate. 5-Methyltetrahydrofolate + L-Homocysteine <=> Tetrahydrofolate + L-Methionine (R00946, EC 2.1.1.13). Catalysed by 5-methyltetrahydrofolate--homocysteine methyltransferase: metH (EbC_02880).
- Tetrahydrofolate <=> 5,10-Methylenetetrahydrofolate. [Protein]-S8-aminomethyldihydrolipoyllysine + Tetrahydrofolate <=> Dihydrolipoylprotein + 5,10-Methylenetetrahydrofolate + Ammonia (R04125, EC 2.1.2.10). Catalysed by glycine cleavage system T protein (aminomethyltransferase): gcvT (EbC_36420).
- 5,10-Methylenetetrahydrofolate <=> Dihydrofolate. dUMP + 5,10-Methylenetetrahydrofolate <=> Dihydrofolate + dTMP (R02101, EC 2.1.1.45). Catalysed by thymidylate synthase: thyA (EbC_35830).
- Dihydrofolate <=> Tetrahydrofolate. Tetrahydrofolate + NAD+ <=> Dihydrofolate + NADH + H+ (R00936, EC 1.5.1.3). Catalysed by dihydrofolate reductase: folA (EbC_06880).
- Dihydrofolate <=> Tetrahydrofolate. Tetrahydrofolate + NADP+ <=> Dihydrofolate + NADPH + H+ (R00939, EC 1.5.1.3). Catalysed by dihydrofolate reductase: folA.
- 5,10-Methylenetetrahydrofolate => 5-Methyltetrahydrofolate. 5-Methyltetrahydrofolate + NAD+ <=> 5,10-Methylenetetrahydrofolate + NADH + H+ (R07168, EC 1.5.1.54). Catalysed by methylenetetrahydrofolate reductase (NADH): metF (EbC_01660).
- 5,10-Methenyltetrahydrofolate => Folinic acid. Folinic acid <=> 5,10-Methenyltetrahydrofolate + H2O (R02300, EC 2.1.2.10). Catalysed by glycine cleavage system T protein (aminomethyltransferase): gcvT.
- Folinic acid => 5,10-Methenyltetrahydrofolate. ATP + Folinic acid + H+ <=> ADP + Orthophosphate + 5,10-Methenyltetrahydrofolate (R02301, EC 6.3.3.2). Catalysed by 5-formyltetrahydrofolate cyclo-ligase: EbC_36480.
- 5,10-Methenyltetrahydrofolate => Tetrahydrofolate. 5'-Phosphoribosylglycinamide + 5,10-Methenyltetrahydrofolate + H2O <=> 5'-Phosphoribosyl-N-formylglycinamide + Tetrahydrofolate (R04326, EC 2.1.2.2). Catalysed by phosphoribosylglycinamide formyltransferase 1: purN (EbC_33550).
- 10-Formyltetrahydrofolate => Tetrahydrofolate. 10-Formyltetrahydrofolate + H2O <=> Formate + Tetrahydrofolate (R00944, EC 3.5.1.10). Catalysed by formyltetrahydrofolate deformylase: purU (EbC_24100).
- 10-Formyltetrahydrofolate => Tetrahydrofolate. L-Methionyl-tRNA + 10-Formyltetrahydrofolate <=> Tetrahydrofolate + N-Formylmethionyl-tRNA (R03940, EC 2.1.2.9). Catalysed by methionyl-tRNA formyltransferase: fmt (EbC_40980).
- 10-Formyltetrahydrofolate <=> Tetrahydrofolate. 10-Formyltetrahydrofolate + 5'-Phosphoribosylglycinamide <=> Tetrahydrofolate + 5'-Phosphoribosyl-N-formylglycinamide (R04325, EC 2.1.2.2). Catalysed by phosphoribosylglycinamide formyltransferase 1: purN.
- 10-Formyltetrahydrofolate <=> Tetrahydrofolate. 10-Formyltetrahydrofolate + 1-(5'-Phosphoribosyl)-5-amino-4-imidazolecarboxamide <=> Tetrahydrofolate + 1-(5'-Phosphoribosyl)-5-formamido-4-imidazolecarboxamide (R04560, EC 2.1.2.3). Catalysed by phosphoribosylaminoimidazolecarboxamide formyltransferase / IMP cyclohydrolase: EbC_02770.
- Folate => Tetrahydrofolate. Tetrahydrofolate + 2 NAD+ <=> Folate + 2 NADH + 2 H+ (R00937, EC 1.5.1.3). Catalysed by dihydrofolate reductase: folA.
- Folate => Tetrahydrofolate. Tetrahydrofolate + 2 NADP+ <=> Folate + 2 NADPH + 2 H+ (R00940, EC 1.5.1.3). Catalysed by dihydrofolate reductase: folA.
- Folate <=> Dihydrofolate. Dihydrofolate + NAD+ <=> Folate + NADH + H+ (R02235, EC 1.5.1.3). Catalysed by dihydrofolate reductase: folA.
- Folate <=> Dihydrofolate. Dihydrofolate + NADP+ <=> Folate + NADPH + H+ (R02236, EC 1.5.1.3). Catalysed by dihydrofolate reductase: folA.

## Modules complete in this genome
- Tetrahydrofolate biosynthesis, GTP => THF (M00126)
- Betaine biosynthesis, choline => betaine (M00555)
- Glycine cleavage system (M00621)
